Organism: Mus musculus (translated from human by orthology)

Regulation collected from pathway and interaction resources:
E2f4 (Transcription factor E2F4) regulates transcription of [this gene product] [HTRIdb, PAZAR, ReMap, DoRothEA confidence B; PMID 17531812]
Binding partners, no direction known: Gtf2a1 [HINT, Wang; PMID 33795473]; Gtf2a2 [HINT, Wang; PMID 33795473]; Gtf2e2 [HINT, Wang; PMID 33795473, 33958484]; Taf10 [HINT, HPRD, Wang; PMID 23292512, 30442764, 33795473, 33958484, 36201575, 38127763, 9603525, 14580349]; Taf11 [HPRD, Wang; PMID 14580349, 9045704]; Taf12 [HINT, HPRD, Wang; PMID 33795473, 33961781, 35271311, 14580349, 9045704]; Taf4 [HINT, HPRD, Wang; PMID 23292512, 30442764, 33795473, 33958484, 36201575, 38127763, 14580349]; [this gene product] [DIP, HINT, IntAct; PMID 17227857, 30510221]; Taf6 [HINT, HPRD, Wang; PMID 10523658, 17355863, 23292512, 30442764, 30510221, 33795473, 33958484, 36201575, 38127763, 14580349, 9045704]; Taf8 [HINT, HPRD; PMID 17375202, 23292512, 30442764, 33795473, 33958484, 33961781, 36201575, 38127763, 14580349]; Taf9 [HINT, HPRD, Wang; PMID 17355863, 23292512, 30442764, 30510221, 33795473, 33958484, 36201575, 38127763, 14580349, 9045704]; Tbp [HINT, HPRD, Wang; PMID 10373431, 17884155, 19240132, 35271311, 9603525, 9674425, 9045704]

Target: Taf5
Identifier: F8VPY2